RBM17: predicted functional interactions
Reactome functional interaction network. Organism: Homo sapiens.

- RBM17 has a predicted functional interaction (classifier score) with HNRNPH3 (0.90), RBM28 (0.89), SFSWAP (0.88), TAF15 (0.92), XRN2 (0.90), ZRSR2 (0.93).